Organism: Pan paniscus
Source: Rat Genome Database Pathway Ontology annotations
Evidence codes: ISO sequence orthology

Genes annotated directly: ISO from SMPDB (34):
SLC6A20, ATP1A2, SLC12A3, ATP1A4, SLC1A1, SCNN1B, SLC7A9, SLC12A1, SLC38A4, NR3C2, SCNN1G, SLC7A6, ATP1B2, LOC100986591, SLC22A2, FXYD2, SLC7A5, ATP1A3, SLC7A8, AQP1, SCNN1D, SLC7A7, ATP1B1, SLC3A1, AQP2,
ATP1A1, SCNN1A, ATP1B3, SLC14A2, SLC12A6, SLC22A6, ATP1B4, AQP3, SLC3A2

Pathway: iminoglycinuria pathway
A condition associated with impaired renal tubular transport.
Identifier: PW:0001880
Synonyms: iminoglycinuria disease pathway
Parent terms: is a kidney disease pathway
